Organism: Macaca mulatta

Ligands in cell-cell communication lists:
- TNFSF10: listed by ConnectomeDB2025; inferred from the human pair; PMID 9430226

Receptor: TNFRSF10D